CD40LG
Organism: Macaca mulatta
Protein name: CD40 ligand

Receptors in cell-cell communication lists:
- CD40: listed by ConnectomeDB2025; inferred from the human pair; PMID 1374165, 24189063, 7516405, 7543281
- ITGA2B: listed by ConnectomeDB2025; inferred from the human pair; PMID 11875495, 22461623
- ITGA4: listed by ConnectomeDB2025; inferred from the human pair; PMID 33571526
- ITGA5: listed by ConnectomeDB2025; inferred from the human pair; PMID 22461623, 33571526
- ITGAM: listed by ConnectomeDB2025; inferred from the human pair; PMID 17372166, 22461623, 32149455
- ITGAV: listed by ConnectomeDB2025; inferred from the human pair; PMID 31331973, 33571526
- ITGB1: listed by ConnectomeDB2025; inferred from the human pair; PMID 22461623, 33571526
- ITGB2: listed by ConnectomeDB2025; inferred from the human pair; PMID 17372166, 22461623
- ITGB3: listed by ConnectomeDB2025; inferred from the human pair; PMID 11875495, 22461623, 31331973, 33571526